Protein lipoylation via exogenous pathway in Thalassarche chlororhynchos

Class: Protein modification. Proteins placed by automatic annotation (unreviewed entries).

Sub-pathway: protein N(6)-(lipoyl)lysine from lipoate
Step 2 of 2: lipoyl amidotransferase (EC 2.3.1.200). Genes: Lipt1 (THACHL_R09752, A0A7L3JHE9)
  N(6)-[(R)-lipoyl]-L-lysyl-[glycine-cleavage complex H protein] + L-lysyl-[lipoyl-carrier protein] = L-lysyl-[glycine-cleavage complex H protein] + N(6)-[(R)-lipoyl]-L-lysyl-[lipoyl-carrier protein] [RHEA:16413]
  (R)-lipoyl-5'-AMP + L-lysyl-[lipoyl-carrier protein] = N(6)-[(R)-lipoyl]-L-lysyl-[lipoyl-carrier protein] + AMP + 2 H(+) [RHEA:20473]
